A KEGG organism pathway
Organism: Dermabacter hominis (Prokaryotes > Bacteria > Actinomycetota > Dermabacter)
Projected from a reference pathway through KEGG orthologs, so not all of it need apply to this organism.

Reactions:
  1D-myo-Inositol 3-phosphate => myo-Inositol. 1D-myo-Inositol 3-phosphate + H2O <=> myo-Inositol + Orthophosphate (R01187, EC 3.1.3.25). Catalysed by myo-inositol-1(or 4)-monophosphatase: CYJ49_001680, CYJ49_002575.
  Inositol 1-phosphate => myo-Inositol. Inositol 1-phosphate + H2O <=> myo-Inositol + Orthophosphate (R01185, EC 3.1.3.25). Catalysed by myo-inositol-1(or 4)-monophosphatase: CYJ49_001680, CYJ49_002575.
  Glycerone phosphate => D-Glyceraldehyde 3-phosphate. D-Glyceraldehyde 3-phosphate <=> Glycerone phosphate (R01015, EC 5.3.1.1). Catalysed by triosephosphate isomerase (TIM): tpiA (CYJ49_000480), CYJ49_004910.
  myo-Inositol 4-phosphate => myo-Inositol. myo-Inositol 4-phosphate + H2O <=> myo-Inositol + Orthophosphate (R01186, EC 3.1.3.25). Catalysed by myo-inositol-1(or 4)-monophosphatase: CYJ49_001680, CYJ49_002575.

This pathway is Inositol phosphate metabolism - Dermabacter hominis.
KEGG pathway dhm00562
Class: Metabolism > Carbohydrate metabolism
